NAD(+) biosynthesis in Paenibacillus rhizophilus

Class: Cofactor biosynthesis. Proteins placed by automatic annotation (unreviewed entries).

Sub-pathway: iminoaspartate from L-aspartate (oxidase route)
Step 1 of 1: L-aspartate oxidase (EC 1.4.3.16). Genes: nadB (EH198_22110, A0A3N9NYU7)
  L-aspartate + O2 = iminosuccinate + H2O2 [RHEA:25876]

Sub-pathway: nicotinate D-ribonucleotide from nicotinate
Step 1 of 1: nicotinate phosphoribosyltransferase (EC 6.3.4.21). Genes: EH198_01965 (A0A3N9PBG3)
  5-phospho-alpha-D-ribose 1-diphosphate + nicotinate + ATP + H2O = nicotinate beta-D-ribonucleotide + ADP + phosphate + diphosphate [RHEA:36163]

Sub-pathway: quinolinate from iminoaspartate
Step 1 of 1: quinolinate synthase (EC 2.5.1.72). Genes: nadA (EH198_22115, A0A3N9NX47)
  iminosuccinate + dihydroxyacetone phosphate = quinolinate + phosphate + 2 H2O + H(+) [RHEA:25888]

Sub-pathway: nicotinate D-ribonucleotide from quinolinate
Step 1 of 1: nicotinate-nucleotide diphosphorylase (carboxylating) (EC 2.4.2.19). Genes: nadC (EH198_22105, A0A3N9PTA6)
  nicotinate beta-D-ribonucleotide + CO2 + diphosphate = quinolinate + 5-phospho-alpha-D-ribose 1-diphosphate + 2 H(+) [RHEA:12733]

Sub-pathway: deamido-NAD(+) from nicotinate D-ribonucleotide
Step 1 of 1: nicotinate-nucleotide adenylyltransferase (EC 2.7.7.18). Genes: nadD (EH198_07150, A0A3N9PBE9)
  nicotinate beta-D-ribonucleotide + ATP + H(+) = deamido-NAD(+) + diphosphate [RHEA:22860]

Sub-pathway: NAD(+) from deamido-NAD(+) (L-Gln route)
Step 1 of 1: NAD(+) synthase (glutamine-hydrolyzing) (EC 6.3.5.1). Genes: nadE (EH198_12585, A0A3N9P6B3)
  deamido-NAD(+) + L-glutamine + ATP + H2O = L-glutamate + AMP + diphosphate + NAD(+) + H(+) [RHEA:24384]

Sub-pathway: NAD(+) from deamido-NAD(+) (ammonia route)
Step 1 of 1: NAD(+) synthase (EC 6.3.1.5). Genes: nadE (EH198_20615, A0A3N9P183)
  deamido-NAD(+) + NH4(+) + ATP = AMP + diphosphate + NAD(+) + H(+) [RHEA:21188]
